Aminobenzoate degradation - Roseobacter ponti
KEGG pathway rpon00627
Organism: Roseobacter ponti (Prokaryotes > Bacteria > Alphaproteobacteria > Roseobacter)
Projected from a reference pathway through KEGG orthologs, so not all of it need apply to this organism.
Class: Metabolism > Xenobiotics biodegradation and metabolism

Reactions:
- Anthranilate => Anthraniloyl-CoA. ATP + Anthranilate + CoA <=> AMP + Diphosphate + Anthraniloyl-CoA (R00982, EC 6.2.1.32). Catalysed by 2-aminobenzoate-CoA ligase: G3256_11240.
- Anthraniloyl-CoA => 2-Amino-5-oxocyclohex-1-enecarbonyl-CoA. Anthraniloyl-CoA + Oxygen + 2 NADH + 2 H+ <=> 2-Amino-5-oxocyclohex-1-enecarbonyl-CoA + H2O + 2 NAD+ (R03998, EC 1.14.13.40). Catalysed by anthraniloyl-CoA monooxygenase: G3256_00160.
- Anthraniloyl-CoA => 2-Amino-5-oxocyclohex-1-enecarbonyl-CoA. Anthraniloyl-CoA + Oxygen + 2 NADPH + 2 H+ <=> 2-Amino-5-oxocyclohex-1-enecarbonyl-CoA + H2O + 2 NADP+ (R03999, EC 1.14.13.40). Catalysed by anthraniloyl-CoA monooxygenase: G3256_00160.
- 4-Hydroxybenzoate => 4-Hydroxybenzoyl-CoA. ATP + 4-Hydroxybenzoate + CoA <=> AMP + Diphosphate + 4-Hydroxybenzoyl-CoA (R01300, EC 6.2.1.27). Catalysed by 4-hydroxybenzoate-CoA ligase: G3256_16625.
- Benzoate => Benzoyl-CoA. ATP + Benzoate + CoA <=> AMP + Diphosphate + Benzoyl-CoA (R01422, EC 6.2.1.25). Catalysed by 4-hydroxybenzoate-CoA ligase: G3256_16625.
- Phenol => Catechol. Phenol + Oxygen + NADPH + H+ <=> Catechol + NADP+ + H2O (R00815, EC 1.14.13.7). Catalysed by phenol 2-monooxygenase (NADPH): G3256_06045.
- Benzonitrile => Benzamide. Benzonitrile + H2O <=> Benzamide (R05596, EC 4.2.1.84). Catalysed by nitrile hydratase subunit alpha: nthA (G3256_13235); nitrile hydratase subunit beta: nthB (G3256_13230).
- Benzamide => Benzoate. Benzamide + H2O <=> Benzoate + Ammonia (R05590, EC 3.5.1.4). Catalysed by amidase: G3256_09720, G3256_12295, G3256_14700, G3256_16115.
